# Thiamine metabolism - Staphylococcus shinii
KEGG pathway spsd00730
Organism: Staphylococcus shinii (Prokaryotes > Bacteria > Bacilli > Staphylococcus)
Derived from the reference map by orthology, which does not show that the pathway is active here.
Only part of this genome's gene assignments is listed here.
Class: Metabolism > Metabolism of cofactors and vitamins

Thiamine salvage pathway, HMP/HET => TMP (module M00899, complete in this genome)
(1) 5-(2-Hydroxyethyl)-4-methylthiazole => 4-Methyl-5-(2-phosphooxyethyl)thiazole. ATP + 5-(2-Hydroxyethyl)-4-methylthiazole <=> ADP + 4-Methyl-5-(2-phosphooxyethyl)thiazole (R04448, EC 2.7.1.50). Catalysed by hydroxyethylthiazole kinase: thiM (JMB28_04670).
(2) New starting compound: 4-Amino-5-hydroxymethyl-2-methylpyrimidine => 4-Amino-2-methyl-5-(phosphooxymethyl)pyrimidine. ATP + 4-Amino-5-hydroxymethyl-2-methylpyrimidine <=> ADP + 4-Amino-2-methyl-5-(phosphooxymethyl)pyrimidine (R03471, EC 2.7.1.49). Catalysed by hydroxymethylpyrimidine/phosphomethylpyrimidine kinase: thiD (JMB28_04665).
(3) 4-Amino-2-methyl-5-(phosphooxymethyl)pyrimidine => 4-Amino-5-hydroxymethyl-2-methylpyrimidine diphosphate. ATP + 4-Amino-2-methyl-5-(phosphooxymethyl)pyrimidine <=> ADP + 4-Amino-5-hydroxymethyl-2-methylpyrimidine diphosphate (R04509, EC 2.7.4.7). Catalysed by hydroxymethylpyrimidine/phosphomethylpyrimidine kinase: thiD.
(4) 4-Amino-5-hydroxymethyl-2-methylpyrimidine diphosphate + 4-Methyl-5-(2-phosphooxyethyl)thiazole => Thiamin monophosphate. 4-Amino-5-hydroxymethyl-2-methylpyrimidine diphosphate + 4-Methyl-5-(2-phosphooxyethyl)thiazole <=> Diphosphate + Thiamin monophosphate (R03223, EC 2.5.1.3). Catalysed by thiamine-phosphate pyrophosphorylase: JMB28_04675.

Thiamine biosynthesis, prokaryotes, AIR (+ DXP/glycine) => TMP/TPP (module M00895, partly present)
(1) Sulfur-carrier protein => Adenylyl-[sulfur-carrier protein]. Sulfur-carrier protein + ATP <=> Adenylyl-[sulfur-carrier protein] + Diphosphate (R07459, EC 2.7.7.73). Catalysed by sulfur carrier protein ThiS adenylyltransferase: JMB28_01270.
(2) Adenylyl-[sulfur-carrier protein] => Thiocarboxy-[sulfur-carrier protein]. [Enzyme]-S-sulfanylcysteine + Adenylyl-[sulfur-carrier protein] + Reduced acceptor <=> AMP + Thiocarboxy-[sulfur-carrier protein] + [Enzyme]-cysteine + Acceptor (R07461, EC 2.8.1.4). Catalysed by tRNA uracil 4-sulfurtransferase: thiI (JMB28_06160).
(3) New starting compound: Glycine => Iminoglycine. Glycine + Oxygen <=> Iminoglycine + Hydrogen peroxide (R07463, EC 1.4.3.19). Catalysed by glycine oxidase: JMB28_01255.
(4) 1-Deoxy-D-xylulose 5-phosphate + Iminoglycine + Thiocarboxy-[sulfur-carrier protein] => 2-[(2R,5Z)-2-Carboxy-4-methylthiazol-5(2H)-ylidene]ethyl phosphate. 1-Deoxy-D-xylulose 5-phosphate + Iminoglycine + Thiocarboxy-[sulfur-carrier protein] <=> 2-[(2R,5Z)-2-Carboxy-4-methylthiazol-5(2H)-ylidene]ethyl phosphate + Sulfur-carrier protein + 2 H2O (R10247, EC 2.8.1.10). Catalysed by thiazole synthase: JMB28_01265.
(5) 2-[(2R,5Z)-2-Carboxy-4-methylthiazol-5(2H)-ylidene]ethyl phosphate <=> 2-(2-Carboxy-4-methylthiazol-5-yl)ethyl phosphate (R09977, EC 5.3.99.10). Catalysed by thiazole tautomerase (transcriptional regulator TenI): JMB28_01250.
(6) New starting compound: Aminoimidazole ribotide => 4-Amino-2-methyl-5-(phosphooxymethyl)pyrimidine. Reaction R03472.
(7) 4-Amino-2-methyl-5-(phosphooxymethyl)pyrimidine => 4-Amino-5-hydroxymethyl-2-methylpyrimidine diphosphate. Reaction R04509 (thiD), as in step 3 of module M00899.
(8) 4-Amino-5-hydroxymethyl-2-methylpyrimidine diphosphate + 2-(2-Carboxy-4-methylthiazol-5-yl)ethyl phosphate => Thiamin monophosphate. 4-Amino-5-hydroxymethyl-2-methylpyrimidine diphosphate + 2-(2-Carboxy-4-methylthiazol-5-yl)ethyl phosphate <=> Thiamin monophosphate + Diphosphate + CO2 (R10712, EC 2.5.1.3). Catalysed by thiamine-phosphate pyrophosphorylase: JMB28_04675.
(9) Thiamin monophosphate => Thiamin diphosphate. Reaction R00617.

Further reactions
  Thiamin monophosphate => Thiamine. Thiamin monophosphate + H2O <=> Thiamine + Orthophosphate (R02135, EC 3.1.3.1, 3.1.3.100). Catalysed by alkaline phosphatase: JMB28_03630; ribosome biogenesis GTPase / thiamine phosphate phosphatase: rsgA (JMB28_08650).
  Thiamine => Thiamin diphosphate. ATP + Thiamine <=> AMP + Thiamin diphosphate (R00619, EC 2.7.6.2). Catalysed by thiamine pyrophosphokinase: JMB28_08640.
  Thiamin diphosphate => Thiamin monophosphate. Thiamin diphosphate + H2O <=> Thiamin monophosphate + Orthophosphate (R00615, EC 3.6.1.-). Catalysed by ribosome biogenesis GTPase / thiamine phosphate phosphatase: rsgA.
  Thiamin diphosphate => Thiamin triphosphate. Thiamin diphosphate + ADP <=> Thiamin triphosphate + AMP (R11319, EC 2.7.4.3). Catalysed by adenylate kinase: JMB28_04080.
  Thiamine => 4-Amino-5-hydroxymethyl-2-methylpyrimidine + 5-(2-Hydroxyethyl)-4-methylthiazole. Thiamine + H2O <=> 4-Amino-5-hydroxymethyl-2-methylpyrimidine + 5-(2-Hydroxyethyl)-4-methylthiazole + H+ (R02133, EC 3.5.99.2). Catalysed by thiaminase (transcriptional activator TenA): tenA (JMB28_04660).
  4-Amino-5-aminomethyl-2-methylpyrimidine => 4-Amino-5-hydroxymethyl-2-methylpyrimidine. 4-Amino-5-aminomethyl-2-methylpyrimidine + H2O <=> 4-Amino-5-hydroxymethyl-2-methylpyrimidine + Ammonia (R09993, EC 3.5.99.2). Catalysed by thiaminase (transcriptional activator TenA): tenA.
  [Enzyme]-cysteine + L-Cysteine => [Enzyme]-S-sulfanylcysteine. [Enzyme]-cysteine + L-Cysteine <=> [Enzyme]-S-sulfanylcysteine + L-Alanine (R07460, EC 2.8.1.7). Catalysed by cysteine desulfurase: JMB28_06155, JMB28_06605.

Modules complete in this genome
  Thiamine salvage pathway, HMP/HET => TMP (M00899)
